Organism: Siminovitchia fortis. Proteins placed by automatic annotation (unreviewed entries).

Member: molybdopterin molybdotransferase (EC 2.10.1.1). Genes: D4N35_011850 (A0A443IQL5)
  adenylyl-molybdopterin + molybdate = Mo-molybdopterin + AMP + H(+) [RHEA:35047]
Member: GTP 3',8-cyclase (EC 4.1.99.22). Genes: moaA (D4N35_011855, A0A443IQK1)
  GTP + AH2 + S-adenosyl-L-methionine = (8S)-3',8-cyclo-7,8-dihydroguanosine 5'-triphosphate + 5'-deoxyadenosine + L-methionine + A + H(+) [RHEA:49576]
Member: cyclic pyranopterin monophosphate synthase (EC 4.6.1.17). Genes: moaC (D4N35_010940, A0A443IRP5)
  (8S)-3',8-cyclo-7,8-dihydroguanosine 5'-triphosphate = cyclic pyranopterin phosphate + diphosphate [RHEA:49580]
Other members. Genes: D4N35_012635 (A0A443IPI0)

Pathway: molybdopterin biosynthesis (cofactor biosynthesis) in Siminovitchia fortis.
